Organism: Manihot esculenta. PlantSEED functional roles with their genes and reactions; genes were assigned by protein similarity to curated Arabidopsis enzymes.

ATP-citrate (pro-S-)-lyase, subunit 1 (EC 2.3.3.8)
  genes: cassava4.1_008335m, cassava4.1_008344m, cassava4.1_006928m
  ATP + CoA + Citrate <=> ADP + Phosphate + Acetyl-CoA + Oxaloacetate
ATP-citrate (pro-S-)-lyase, subunit 2 (EC 2.3.3.8)
  genes: cassava4.1_003902m, cassava4.1_003908m
  ATP + CoA + Citrate <=> ADP + Phosphate + Acetyl-CoA + Oxaloacetate
Dihydrolipoamide acetyltransferase component of pyruvate dehydrogenase complex (EC 2.3.1.12)
  genes: cassava4.1_003490m, cassava4.1_004864m, cassava4.1_004839m, cassava4.1_006696m, cassava4.1_006906m, cassava4.1_007597m
  NAD + CoA + Pyruvate <=> NADH + CO2 + Acetyl-CoA
Dihydrolipoamide dehydrogenase of pyruvate dehydrogenase complex (EC 1.8.1.4)
  genes: cassava4.1_004342m, cassava4.1_004513m
  NAD + CoA + Pyruvate <=> NADH + CO2 + Acetyl-CoA
Pyruvate dehydrogenase E1 component alpha subunit (EC 1.2.4.1)
  genes: cassava4.1_007540m, cassava4.1_007404m, cassava4.1_008040m, cassava4.1_007973m
  NAD + CoA + Pyruvate <=> NADH + CO2 + Acetyl-CoA
Pyruvate dehydrogenase E1 component beta subunit (EC 1.2.4.1)
  genes: cassava4.1_010116m, cassava4.1_010442m, cassava4.1_008817m, cassava4.1_008778m
  NAD + CoA + Pyruvate <=> NADH + CO2 + Acetyl-CoA
Acetyl-coenzyme A synthetase (EC 6.2.1.1)
  genes: cassava4.1_004367m, cassava4.1_002741m, cassava4.1_002153m
  ATP + CoA + Acetate <=> PPi + AMP + Acetyl-CoA
L-lactate dehydrogenase (EC 1.1.1.27)
  genes: cassava4.1_010881m, cassava4.1_024930m
  NAD + L-Lactate <=> NADH + Pyruvate + H+
Pyruvate decarboxylase (EC 4.1.1.1)
  genes: cassava4.1_003946m, cassava4.1_003934m, cassava4.1_033824m, cassava4.1_004208m, cassava4.1_004214m
  Pyruvate + H+ => CO2 + Acetaldehyde
Aldehyde dehydrogenase (EC 1.2.1.3)
  genes: cassava4.1_005135m, cassava4.1_026719m, cassava4.1_005092m, cassava4.1_005124m, cassava4.1_014540m, cassava4.1_005882m, cassava4.1_006504m, cassava4.1_006510m, cassava4.1_006522m, cassava4.1_027225m, cassava4.1_006263m
  H2O + NAD + Acetaldehyde => NADH + Acetate + 2 H+
Alcohol dehydrogenase (EC 1.1.1.1)
  genes: cassava4.1_010625m, cassava4.1_010542m, cassava4.1_025985m, cassava4.1_010429m, cassava4.1_012822m, cassava4.1_008738m, cassava4.1_010333m, cassava4.1_010153m, cassava4.1_010320m, cassava4.1_010300m, cassava4.1_010342m, cassava4.1_010140m, cassava4.1_010733m, cassava4.1_010328m, cassava4.1_010316m, cassava4.1_023817m, cassava4.1_027737m, cassava4.1_010332m, cassava4.1_010344m, cassava4.1_013943m, cassava4.1_032422m, cassava4.1_007957m, cassava4.1_026035m, cassava4.1_009575m
  NAD + Ethanol <=> NADH + H+ + Acetaldehyde
Acetolactate synthase large subunit (EC 2.2.1.6)
  genes: cassava4.1_003211m, cassava4.1_025869m, cassava4.1_003589m
  2 Pyruvate + H+ => CO2 + (S)-2-Acetolactate
  Pyruvate + H+ + 2-Oxobutyrate => CO2 + 2-Aceto-2-hydroxybutanoate
Acetolactate synthase small subunit (EC 2.2.1.6)
  genes: cassava4.1_021137m
  2 Pyruvate + H+ => CO2 + (S)-2-Acetolactate
  Pyruvate + H+ + 2-Oxobutyrate => CO2 + 2-Aceto-2-hydroxybutanoate

PlantSEED subsystem: Acetyl-CoA biosynthesis.
Class: Central Carbon
MetaCyc pathways covered: acetyl-CoA biosynthesis III (from citrate); pyruvate fermentation to lactate; pyruvate fermentation to ethanol II